# Manes.14G098000 targets

Organism: Manihot esculenta
Source: PlantRegMap
Method: promoter motif matches that lie in conserved elements or pass the FunTFBS conservation filter

Targets with a functional binding site (FunTFBS) (15):
Manes.08G138500, Manes.08G045700, Manes.01G214300, Manes.02G149300, Manes.02G115100, Manes.09G177100, Manes.10G078200, Manes.14G065300, Manes.06G116700, Manes.02G111500, Manes.06G072600, Manes.10G106500, Manes.15G022400, Manes.11G003100, Manes.06G084700

Targets with a motif in a conserved element (76):
Manes.01G057300, Manes.01G187000, Manes.01G270500, Manes.02G016400, Manes.02G027800, Manes.02G094200, Manes.02G137900, Manes.03G008000, Manes.03G008100, Manes.03G015200, Manes.03G048700, Manes.03G056800, Manes.03G122900, Manes.03G152600, Manes.03G158300, Manes.03G204600, Manes.04G082200, Manes.04G159200, Manes.05G139000, Manes.05G192900, Manes.05G202700, Manes.06G025500, Manes.06G056900, Manes.06G088400, Manes.06G093900,
Manes.06G098400, Manes.06G098500, Manes.06G101300, Manes.07G071300, Manes.07G114900, Manes.07G118400, Manes.07G135900, Manes.08G029000, Manes.09G002600, Manes.09G045800, Manes.09G054500, Manes.09G084000, Manes.09G116900, Manes.09G121200, Manes.09G138900, Manes.09G143400, Manes.09G163600, Manes.10G079500, Manes.11G011300, Manes.11G016000, Manes.11G110100, Manes.12G033300, Manes.12G038200, Manes.12G052800, Manes.12G076800,
Manes.13G009400, Manes.13G015500, Manes.13G043500, Manes.13G065700, Manes.13G151700, Manes.14G009300, Manes.14G077200, Manes.14G095900, Manes.14G132100, Manes.14G140200, Manes.14G159100, Manes.15G093100, Manes.16G012500, Manes.16G034000, Manes.16G061500, Manes.17G013600, Manes.17G033700, Manes.17G069900, Manes.17G070000, Manes.17G071700, Manes.17G073700, Manes.17G103200, Manes.18G066900, Manes.18G068100, Manes.S019100,
Manes.S049100
